Organism: Bos taurus
EC: 2.3.1.37

Reactions catalysed
Glycine + Succinyl-CoA => 5-Aminolevulinic acid + Carbon dioxide
Glycine + Succinyl-CoA => 5-Aminolevulinic acid + Coenzyme A

Enzyme or complex: 5-aminolevulinate synthase, nonspecific, mitochondrial (ALAS1, UniProt A6QLI6)